Organism: Petunia axillaris
Source: PlantRegMap (part 1 of 3)
Method: promoter scan with the factor's binding motif, no further support

Genes with the motif in their promoter (2927):
Peaxi162Scf00089g00242, Peaxi162Scf01284g00021, Peaxi162Scf00195g00124, Peaxi162Scf01242g00022, Peaxi162Scf00171g00427, Peaxi162Scf00071g00084, Peaxi162Scf00213g00118, Peaxi162Scf00160g00719, Peaxi162Scf00036g00225, Peaxi162Scf00413g00088, Peaxi162Scf00016t00221, Peaxi162Scf00059g00716, Peaxi162Scf00015g02916, Peaxi162Scf00125g00122, Peaxi162Scf00160g00912, Peaxi162Scf00048g00166, Peaxi162Scf00006g00211, Peaxi162Scf01468g00004, Peaxi162Scf00081g00618, Peaxi162Scf00299g00636, Peaxi162Scf00906g00226, Peaxi162Scf00298g00054, Peaxi162Scf00620g00218, Peaxi162Scf00074g00026, Peaxi162Scf00003g00374,
Peaxi162Scf00351g00123, Peaxi162Scf00483g00027, Peaxi162Scf00265g00022, Peaxi162Scf00258g00720, Peaxi162Scf00342t00510, Peaxi162Scf00211g00128, Peaxi162Scf00069g00091, Peaxi162Scf00314g00028, Peaxi162Scf00168g00310, Peaxi162Scf00219t00111, Peaxi162Scf00065g01533, Peaxi162Scf01022g00325, Peaxi162Scf01725g00008, Peaxi162Scf00201g00422, Peaxi162Scf00127g00019, Peaxi162Scf00946g00028, Peaxi162Scf00314g01041, Peaxi162Scf00025g01319, Peaxi162Scf01100g00012, Peaxi162Scf00117g01732, Peaxi162Scf00258g00724, Peaxi162Scf00046g00819, Peaxi162Scf00502g00082, Peaxi162Scf00003g05316, Peaxi162Scf00469g00019,
Peaxi162Scf00127g00127, Peaxi162Scf00037g00637, Peaxi162Scf00740g00002, Peaxi162Scf00535g00717, Peaxi162Scf00207g00640, Peaxi162Scf01805g00003, Peaxi162Scf00342t00047, Peaxi162Scf00336g01714, Peaxi162Scf00981g00002, Peaxi162Scf01029g00016, Peaxi162Scf00540g00616, Peaxi162Scf00752g00054, Peaxi162Scf00095g00411, Peaxi162Scf00947g00027, Peaxi162Scf00011g01619, Peaxi162Scf00314g00229, Peaxi162Scf00253g00825, Peaxi162Scf00394g00061, Peaxi162Scf00074g00821, Peaxi162Scf00377g00074, Peaxi162Scf00011g01843, Peaxi162Scf00198g00136, Peaxi162Scf00238g01417, Peaxi162Scf00367g00726, Peaxi162Scf00299g00716,
Peaxi162Scf00700g00029, Peaxi162Scf00195g00010, Peaxi162Scf00201g10021, Peaxi162Scf00166g00342, Peaxi162Scf00050g02410, Peaxi162Scf00825g00424, Peaxi162Scf00073g01730, Peaxi162Scf00192g00613, Peaxi162Scf00299g10118, Peaxi162Scf00020t00171, Peaxi162Scf00009g00521, Peaxi162Scf00207g00045, Peaxi162Scf00071g01049, Peaxi162Scf00111g00823, Peaxi162Scf00203g01318, Peaxi162Scf00589g00320, Peaxi162Scf00188g00106, Peaxi162Scf00023g00818, Peaxi162Scf00049g02410, Peaxi162Scf00111g00533, Peaxi162Scf00009g01816, Peaxi162Scf00173g00520, Peaxi162Scf00011g01628, Peaxi162Scf00003g00096, Peaxi162Scf00776g00033,
Peaxi162Scf00362g00151, Peaxi162Scf00003g00013, Peaxi162Scf00224g00034, Peaxi162Scf00904g00132, Peaxi162Scf00015g02110, Peaxi162Scf00241g01410, Peaxi162Scf00329g00212, Peaxi162Scf00825g00425, Peaxi162Scf00595g00415, Peaxi162Scf00041g02617, Peaxi162Scf00262g01014, Peaxi162Scf00713g00619, Peaxi162Scf00465g00066, Peaxi162Scf00115g00028, Peaxi162Scf00689g00336, Peaxi162Scf00152g01637, Peaxi162Scf00745g00846, Peaxi162Scf00128g01130, Peaxi162Scf00179g00544, Peaxi162Scf00357g00065, Peaxi162Scf01294g00224, Peaxi162Scf00102g01140, Peaxi162Scf00130g00519, Peaxi162Scf00047g00633, Peaxi162Scf00182g00009,
Peaxi162Scf00192g00046, Peaxi162Scf00647g00529, Peaxi162Scf00270g01115, Peaxi162Scf00038g02414, Peaxi162Scf00158g00123, Peaxi162Scf00447g00119, Peaxi162Scf00362g00256, Peaxi162Scf00163g00215, Peaxi162Scf00672g00516, Peaxi162Scf00592g00451, Peaxi162Scf01392g00009, Peaxi162Scf00071g00212, Peaxi162Scf00205g00928, Peaxi162Scf01691g00007, Peaxi162Scf00073g02029, Peaxi162Scf00411g00813, Peaxi162Scf00328g00128, Peaxi162Scf00049g02514, Peaxi162Scf00218g00013, Peaxi162Scf00011g00636, Peaxi162Scf00926g00514, Peaxi162Scf00895g00310, Peaxi162Scf00089g00329, Peaxi162Scf00003g02544, Peaxi162Scf00017g02219,
Peaxi162Scf01060t00001, Peaxi162Scf00736g00011, Peaxi162Scf01400g00008, Peaxi162Scf00103g00035, Peaxi162Scf00119g00159, Peaxi162Scf00128g00443, Peaxi162Scf00259g00009, Peaxi162Scf00025g00327, Peaxi162Scf00016g03459, Peaxi162Scf00314g00720, Peaxi162Scf00146g00068, Peaxi162Scf00615g00523, Peaxi162Scf00385g00056, Peaxi162Scf00017g00319, Peaxi162Scf00516g00430, Peaxi162Scf00878g00036, Peaxi162Scf00626g00616, Peaxi162Scf00025g03226, Peaxi162Scf00884g00004, Peaxi162Scf00003g02043, Peaxi162Scf00450g00613, Peaxi162Scf00017g02211, Peaxi162Scf00171g00618, Peaxi162Scf00021g01519, Peaxi162Scf00015g00639,
Peaxi162Scf00183g00012, Peaxi162Scf00119g00529, Peaxi162Scf00074g01737, Peaxi162Scf00371g00032, Peaxi162Scf00346g00312, Peaxi162Scf00017g00097, Peaxi162Scf00423g00410, Peaxi162Scf00469g00632, Peaxi162Scf00620g00814, Peaxi162Scf00092g01013, Peaxi162Scf00229g01114, Peaxi162Scf00033g01514, Peaxi162Scf00025g00263, Peaxi162Scf01475g00015, Peaxi162Scf00982g00011, Peaxi162Scf00695g00039, Peaxi162Scf00347g00020, Peaxi162Scf00314g00515, Peaxi162Scf00021g00046, Peaxi162Scf00259g00084, Peaxi162Scf00036g02124, Peaxi162Scf00957g00017, Peaxi162Scf00655g00023, Peaxi162Scf00095g01016, Peaxi162Scf01607g00012,
Peaxi162Scf00342t00057, Peaxi162Scf00047g02458, Peaxi162Scf00964g00153, Peaxi162Scf00126g00141, Peaxi162Scf00139g01321, Peaxi162Scf00130g01015, Peaxi162Scf00527g00719, Peaxi162Scf00140g01119, Peaxi162Scf00076g00920, Peaxi162Scf00342t00531, Peaxi162Scf00074g00092, Peaxi162Scf00173g01213, Peaxi162Scf00198g00414, Peaxi162Scf00739g00425, Peaxi162Scf00915g00029, Peaxi162Scf00362g00132, Peaxi162Scf00017g01720, Peaxi162Scf00692g00415, Peaxi162Scf00146g00517, Peaxi162Scf00106g00018, Peaxi162Scf00071g00422, Peaxi162Scf00439g00063, Peaxi162Scf00408g00226, Peaxi162Scf00328g00015, Peaxi162Scf00460g00061,
Peaxi162Scf00038g02335, Peaxi162Scf00406g00034, Peaxi162Scf00519g00710, Peaxi162Scf00273g01016, Peaxi162Scf00009g00351, Peaxi162Scf00444g00439, Peaxi162Scf00174g00062, Peaxi162Scf00048g00171, Peaxi162Scf00129g01663, Peaxi162Scf00028g00419, Peaxi162Scf00228g00059, Peaxi162Scf00129g00742, Peaxi162Scf00038g01151, Peaxi162Scf00638g00416, Peaxi162Scf00401g00425, Peaxi162Scf00341g00624, Peaxi162Scf00048g00184, Peaxi162Scf00433g00412, Peaxi162Scf00462g00071, Peaxi162Scf00332g00322, Peaxi162Scf00007g01226, Peaxi162Scf00210g00224, Peaxi162Scf00102g01433, Peaxi162Scf00078g00733, Peaxi162Scf01089g10011,
Peaxi162Scf00082g10217, Peaxi162Scf00486g00311, Peaxi162Scf00663g00321, Peaxi162Scf00205g00924, Peaxi162Scf00153g00815, Peaxi162Scf00876g00032, Peaxi162Scf00088g00077, Peaxi162Scf00973g00315, Peaxi162Scf00473g00003, Peaxi162Scf00095g00072, Peaxi162Scf01257g00004, Peaxi162Scf00075g01420, Peaxi162Scf00246g01115, Peaxi162Scf00596g00081, Peaxi162Scf03254g00010, Peaxi162Scf00042g00183, Peaxi162Scf00106g01216, Peaxi162Scf00434g00616, Peaxi162Scf00938t00012, Peaxi162Scf00368g00039, Peaxi162Scf00486g00089, Peaxi162Scf00089g00145, Peaxi162Scf00284g00228, Peaxi162Scf00152g00009, Peaxi162Scf00209g00516,
Peaxi162Scf00580g00110, Peaxi162Scf00001g00606, Peaxi162Scf00290g00816, Peaxi162Scf01248g00013, Peaxi162Scf00197g00052, Peaxi162Scf00194g00630, Peaxi162Scf00161g01216, Peaxi162Scf00047g02426, Peaxi162Scf00457g00052, Peaxi162Scf00935g00018, Peaxi162Scf00175g00431, Peaxi162Scf00450g00316, Peaxi162Scf00897g00210, Peaxi162Scf00102g01644, Peaxi162Scf00078g00422, Peaxi162Scf00097g02011, Peaxi162Scf00141g01427, Peaxi162Scf00101g00099, Peaxi162Scf01487g00004, Peaxi162Scf00799g00516, Peaxi162Scf00017g02912, Peaxi162Scf00540g00011, Peaxi162Scf00445g00105, Peaxi162Scf00129g01041, Peaxi162Scf00344g01711,
Peaxi162Scf00222g00316, Peaxi162Scf00254g00105, Peaxi162Scf03779g00016, Peaxi162Scf01082g00025, Peaxi162Scf00127g00131, Peaxi162Scf00498g00539, Peaxi162Scf00687g00048, Peaxi162Scf01591g00005, Peaxi162Scf00045g02114, Peaxi162Scf00378g00118, Peaxi162Scf01196g00019, Peaxi162Scf00062g00201, Peaxi162Scf00658g00065, Peaxi162Scf00324g00227, Peaxi162Scf00286g01035, Peaxi162Scf00207g01547, Peaxi162Scf00716g00433, Peaxi162Scf00242g00913, Peaxi162Scf00299g00339, Peaxi162Scf00595g00112, Peaxi162Scf00207g01546, Peaxi162Scf00294g01013, Peaxi162Scf00146g00616, Peaxi162Scf00784g00422, Peaxi162Scf00108g00412,
Peaxi162Scf00025g00321, Peaxi162Scf01013g00124, Peaxi162Scf00241g00034, Peaxi162Scf00102g00927, Peaxi162Scf00008g03911, Peaxi162Scf00056g00015, Peaxi162Scf00167g01124, Peaxi162Scf00929g00711, Peaxi162Scf00755g00012, Peaxi162Scf00007g02858, Peaxi162Scf01514g00022, Peaxi162Scf00398g00615, Peaxi162Scf00325g00004, Peaxi162Scf00082g01211, Peaxi162Scf00128g00930, Peaxi162Scf00103g01918, Peaxi162Scf00242g00091, Peaxi162Scf00594g00311, Peaxi162Scf00648g00316, Peaxi162Scf00038g00222, Peaxi162Scf00205g00053, Peaxi162Scf00684g00327, Peaxi162Scf00441g00218, Peaxi162Scf00873g00112, Peaxi162Scf00991t00032,
Peaxi162Scf00086g00125, Peaxi162Scf00710g00415, Peaxi162Scf00026g00014, Peaxi162Scf00003g04025, Peaxi162Scf00159g00078, Peaxi162Scf00163g00910, Peaxi162Scf00032g00077, Peaxi162Scf00518g00012, Peaxi162Scf00337g00617, Peaxi162Scf00170g00122, Peaxi162Scf00442g00622, Peaxi162Scf00739g00126, Peaxi162Scf01446g00005, Peaxi162Scf00683g00016, Peaxi162Scf00523g00015, Peaxi162Scf00586g00057, Peaxi162Scf00538g00125, Peaxi162Scf00240g01429, Peaxi162Scf00461g00310, Peaxi162Scf00029g02523, Peaxi162Scf00516g00428, Peaxi162Scf00006g00249, Peaxi162Scf00360g00014, Peaxi162Scf00224g00516, Peaxi162Scf00194g00519,
Peaxi162Scf00809g00423, Peaxi162Scf00105g01427, Peaxi162Scf00089g01333, Peaxi162Scf00110g01110, Peaxi162Scf00076g00824, Peaxi162Scf00420g00234, Peaxi162Scf00205g00919, Peaxi162Scf00877g00009, Peaxi162Scf00344g00199, Peaxi162Scf01175g00017, Peaxi162Scf00102g01432, Peaxi162Scf00957g00331, Peaxi162Scf00156g00214, Peaxi162Scf00037g00014, Peaxi162Scf00003g00728, Peaxi162Scf00139g00098, Peaxi162Scf00535g00733, Peaxi162Scf00619g00024, Peaxi162Scf00928g10024, Peaxi162Scf00080g00151, Peaxi162Scf00323g00042, Peaxi162Scf00021g00108, Peaxi162Scf00330g00719, Peaxi162Scf00417g01212, Peaxi162Scf00342t00521,
Peaxi162Scf00604g00018, Peaxi162Scf00075g01540, Peaxi162Scf00595g00310, Peaxi162Scf00056g00102, Peaxi162Scf00441g00216, Peaxi162Scf00418g00925, Peaxi162Scf00825g00024, Peaxi162Scf00013g00432, Peaxi162Scf03393g00016, Peaxi162Scf00089g00523, Peaxi162Scf00781g00021, Peaxi162Scf00180g00114, Peaxi162Scf00021g02317, Peaxi162Scf00604g00036, Peaxi162Scf00377g00722, Peaxi162Scf01290g00214, Peaxi162Scf00460g00089, Peaxi162Scf00287g01630, Peaxi162Scf01060g00139, Peaxi162Scf00074g10153, Peaxi162Scf00076g00615, Peaxi162Scf00166g00530, Peaxi162Scf00683g00463, Peaxi162Scf00174g01623, Peaxi162Scf00945g00215,
Peaxi162Scf00524g00056, Peaxi162Scf00095g00034, Peaxi162Scf00424g00032, Peaxi162Scf00170g01112, Peaxi162Scf00016g00244, Peaxi162Scf00066g01414, Peaxi162Scf00612g00019, Peaxi162Scf00656g00007, Peaxi162Scf00254g00518, Peaxi162Scf01205g00112, Peaxi162Scf00017g00227, Peaxi162Scf00588g00126, Peaxi162Scf01314g00012, Peaxi162Scf00020g02136, Peaxi162Scf00003g05235, Peaxi162Scf00017g00614, Peaxi162Scf00566g00219, Peaxi162Scf00833g00001, Peaxi162Scf00310g00615, Peaxi162Scf00476g00615, Peaxi162Scf01260g00117, Peaxi162Scf00694g00318, Peaxi162Scf00428g00814, Peaxi162Scf00825g00122, Peaxi162Scf00184g00013,
Peaxi162Scf00201g00414, Peaxi162Scf00389g00942, Peaxi162Scf00016g00114, Peaxi162Scf00219g00003, Peaxi162Scf00073g02223, Peaxi162Scf01079g00217, Peaxi162Scf00207g00036, Peaxi162Scf01397g00001, Peaxi162Scf00922g00210, Peaxi162Scf00079g00194, Peaxi162Scf00341g00819, Peaxi162Scf00038g01518, Peaxi162Scf00463g00121, Peaxi162Scf00668g00049, Peaxi162Scf00499g00610, Peaxi162Scf00013g00739, Peaxi162Scf00380g00711, Peaxi162Scf00191g01322, Peaxi162Scf00528g00416, Peaxi162Scf00299g00634, Peaxi162Scf00089g00122, Peaxi162Scf00195g01222, Peaxi162Scf00610g00313, Peaxi162Scf00038g02650, Peaxi162Scf00045g01023,
Peaxi162Scf00071g00077, Peaxi162Scf00130g00422, Peaxi162Scf00224g00513, Peaxi162Scf00702g00057, Peaxi162Scf00360g00097, Peaxi162Scf00013t00011, Peaxi162Scf00271g00614, Peaxi162Scf00129t00122, Peaxi162Scf00863g00003, Peaxi162Scf00165g01015, Peaxi162Scf00425g00036, Peaxi162Scf00619g00113, Peaxi162Scf00452g00411, Peaxi162Scf00381g01013, Peaxi162Scf00472g00414, Peaxi162Scf00175g00125, Peaxi162Scf00038g02533, Peaxi162Scf00684g00222, Peaxi162Scf00065g01432, Peaxi162Scf00065g01031, Peaxi162Scf00734g00047, Peaxi162Scf01022g00322, Peaxi162Scf00451g00815, Peaxi162Scf01069g10012, Peaxi162Scf00061g00915,
Peaxi162Scf00337g00039, Peaxi162Scf00023g00825, Peaxi162Scf00171g00619, Peaxi162Scf00019g00033, Peaxi162Scf00877g00021, Peaxi162Scf00365g00413, Peaxi162Scf00342t00511, Peaxi162Scf00061g00228, Peaxi162Scf00256g00817, Peaxi162Scf00132g00524, Peaxi162Scf00437g00635, Peaxi162Scf00153g01842, Peaxi162Scf00251g00097, Peaxi162Scf00030g01017, Peaxi162Scf00611g00017, Peaxi162Scf00597g00811, Peaxi162Scf00342t00413, Peaxi162Scf00431g00619, Peaxi162Scf00263g00229, Peaxi162Scf00080g00117, Peaxi162Scf00071g00536, Peaxi162Scf01312g00019, Peaxi162Scf01012g00242, Peaxi162Scf01164g00412, Peaxi162Scf00944g00154,
Peaxi162Scf00549g00315, Peaxi162Scf00344g02023, Peaxi162Scf00978g00217, Peaxi162Scf00780g00014, Peaxi162Scf00107g02025, Peaxi162Scf00122g02013, Peaxi162Scf00013g00098, Peaxi162Scf00207g01134, Peaxi162Scf00194g01049, Peaxi162Scf00985g00004, Peaxi162Scf00078g01124, Peaxi162Scf00037g00237, Peaxi162Scf00021g02316, Peaxi162Scf00189g00522, Peaxi162Scf00090g02114, Peaxi162Scf00045t00001, Peaxi162Scf00016g03341, Peaxi162Scf00108g00115, Peaxi162Scf01333g10014, Peaxi162Scf00746g00039, Peaxi162Scf00284g00082, Peaxi162Scf00125g01022, Peaxi162Scf00139g01315, Peaxi162Scf00025g02432, Peaxi162Scf00722g00210,
Peaxi162Scf00091g00621, Peaxi162Scf00243g00151, Peaxi162Scf00066g00513, Peaxi162Scf00103g00144, Peaxi162Scf00489g00022, Peaxi162Scf00475g00712, Peaxi162Scf00108g00911, Peaxi162Scf00230g00143, Peaxi162Scf00119g00073, Peaxi162Scf00000g00573, Peaxi162Scf00007g00429, Peaxi162Scf00342g00917, Peaxi162Scf00110g01214, Peaxi162Scf00795g00018, Peaxi162Scf00021g00922, Peaxi162Scf00399g00519, Peaxi162Scf00007g00129, Peaxi162Scf00207g00023, Peaxi162Scf00332g00773, Peaxi162Scf00232g00076, Peaxi162Scf00074g01731, Peaxi162Scf00045g00177, Peaxi162Scf01302g00033, Peaxi162Scf00045g02430, Peaxi162Scf01108g00012,
Peaxi162Scf00596g00615, Peaxi162Scf00342g01215, Peaxi162Scf00028g00051, Peaxi162Scf01181g00016, Peaxi162Scf00037g01221, Peaxi162Scf00003g00306, Peaxi162Scf00738g00214, Peaxi162Scf01372g00011, Peaxi162Scf00009g01815, Peaxi162Scf00089g01132, Peaxi162Scf00802g00122, Peaxi162Scf00029g02812, Peaxi162Scf00942g00312, Peaxi162Scf00314g00228, Peaxi162Scf01058g00001, Peaxi162Scf00347g00071, Peaxi162Scf00009g01818, Peaxi162Scf00209g00021, Peaxi162Scf00684g00585, Peaxi162Scf00115g00135, Peaxi162Scf00056g00316, Peaxi162Scf00265g00025, Peaxi162Scf01058g00012, Peaxi162Scf00156g01114, Peaxi162Scf00017t00071,
Peaxi162Scf00207g01514, Peaxi162Scf01365g00027, Peaxi162Scf01294g00118, Peaxi162Scf00937g00117, Peaxi162Scf00711g00414, Peaxi162Scf00019g00184, Peaxi162Scf00531g00038, Peaxi162Scf00249g00062, Peaxi162Scf00475g00029, Peaxi162Scf00009g00195, Peaxi162Scf00362g00025, Peaxi162Scf00076g00232, Peaxi162Scf00672g00047, Peaxi162Scf00168g01520, Peaxi162Scf00374t00061, Peaxi162Scf00546g00118, Peaxi162Scf00981g00420, Peaxi162Scf00106g01710, Peaxi162Scf00152t00021, Peaxi162Scf00486g00116, Peaxi162Scf00362g00145, Peaxi162Scf01087g00121, Peaxi162Scf00295g00510, Peaxi162Scf01058g00156, Peaxi162Scf00938t00013,
Peaxi162Scf00553g00521, Peaxi162Scf00192g00721, Peaxi162Scf00338g00523, Peaxi162Scf00853g00433, Peaxi162Scf00072g01014, Peaxi162Scf00284g00418, Peaxi162Scf01217g00015, Peaxi162Scf00167g01121, Peaxi162Scf00075g01928, Peaxi162Scf01161g00322, Peaxi162Scf00016g00288, Peaxi162Scf00066g01936, Peaxi162Scf01035g00113, Peaxi162Scf00038g01823, Peaxi162Scf03393g00018, Peaxi162Scf00360g00032, Peaxi162Scf01819g00004, Peaxi162Scf00003g00473, Peaxi162Scf00358g00035, Peaxi162Scf00115g00081, Peaxi162Scf00689g00017, Peaxi162Scf00310g00822, Peaxi162Scf00038g02644, Peaxi162Scf00096g00004, Peaxi162Scf00916g00217,
Peaxi162Scf00647g00525, Peaxi162Scf00047g00521, Peaxi162Scf00813g00017, Peaxi162Scf00257g00046, Peaxi162Scf00062g01417, Peaxi162Scf00445g00102, Peaxi162Scf00620g00099, Peaxi162Scf00109g00411, Peaxi162Scf00013g00938, Peaxi162Scf01312g00057, Peaxi162Scf00160g01521, Peaxi162Scf00140g00310, Peaxi162Scf00082g00021, Peaxi162Scf00387g00068, Peaxi162Scf01385g00034, Peaxi162Scf00194g00634, Peaxi162Scf00192g01018, Peaxi162Scf00268g01431, Peaxi162Scf00877g00126, Peaxi162Scf00029g03213, Peaxi162Scf00108g00410, Peaxi162Scf00327g00138, Peaxi162Scf00481g00619, Peaxi162Scf00171g00243, Peaxi162Scf00111g01477,
Peaxi162Scf00169g00159, Peaxi162Scf00584g00014, Peaxi162Scf00045g00455, Peaxi162Scf00009g01535, Peaxi162Scf00072g01015, Peaxi162Scf00064g00130, Peaxi162Scf00092g00082, Peaxi162Scf00194g00002, Peaxi162Scf00912g00125, Peaxi162Scf01003g00003, Peaxi162Scf00178g00615, Peaxi162Scf00462g00044, Peaxi162Scf00038g01613, Peaxi162Scf00411g00117, Peaxi162Scf01087g00127, Peaxi162Scf00192g00414, Peaxi162Scf01010g00010, Peaxi162Scf00130g00063, Peaxi162Scf00003g01343, Peaxi162Scf00964g00150, Peaxi162Scf00038g01142, Peaxi162Scf01195g00116, Peaxi162Scf00436g00044, Peaxi162Scf00981g00421, Peaxi162Scf00988g00323,
Peaxi162Scf00318g00024, Peaxi162Scf00332g00768, Peaxi162Scf01242g00122, Peaxi162Scf00049g00208, Peaxi162Scf00304g00137, Peaxi162Scf00017g03286, Peaxi162Scf00057g02231, Peaxi162Scf00651g00626, Peaxi162Scf00768g00516, Peaxi162Scf00786g00012, Peaxi162Scf00131g01514, Peaxi162Scf00486g00310, Peaxi162Scf01227g00007, Peaxi162Scf28252g00005, Peaxi162Scf00017g00268, Peaxi162Scf00396g00136, Peaxi162Scf00254g00712, Peaxi162Scf00363g00323, Peaxi162Scf00013g00036, Peaxi162Scf00988g00033, Peaxi162Scf00149g00225, Peaxi162Scf00126g01513, Peaxi162Scf00067g01926, Peaxi162Scf00270g00819, Peaxi162Scf01022g00326,
Peaxi162Scf00087g00012, Peaxi162Scf00016g10154, Peaxi162Scf00010g00351, Peaxi162Scf00422g00510, Peaxi162Scf00065g00099, Peaxi162Scf00421g00122, Peaxi162Scf01615g00010, Peaxi162Scf01525g00002, Peaxi162Scf00218g00178, Peaxi162Scf00002g00534, Peaxi162Scf00373g00122, Peaxi162Scf00990g00013, Peaxi162Scf00154g00133, Peaxi162Scf00738g00002, Peaxi162Scf00385g00111, Peaxi162Scf00030g02412, Peaxi162Scf00015g00638, Peaxi162Scf01221g00001, Peaxi162Scf00017g02115, Peaxi162Scf00700g00066, Peaxi162Scf00772g00115, Peaxi162Scf00207g01035, Peaxi162Scf00938t00031, Peaxi162Scf00931g00022, Peaxi162Scf00074g01528,
Peaxi162Scf00831g00037, Peaxi162Scf00373g00510, Peaxi162Scf00284g01051, Peaxi162Scf00953g00113, Peaxi162Scf00450g00866, Peaxi162Scf00287g00124, Peaxi162Scf00042g01217, Peaxi162Scf01517g00013, Peaxi162Scf00003g05358, Peaxi162Scf00232g00041, Peaxi162Scf00103g00021, Peaxi162Scf00647g00014, Peaxi162Scf00505g00045, Peaxi162Scf00189g00020, Peaxi162Scf00362g00249, Peaxi162Scf00027g02110, Peaxi162Scf00003g02445, Peaxi162Scf00488g00924, Peaxi162Scf00346g00112, Peaxi162Scf00368g00111, Peaxi162Scf00526g00069, Peaxi162Scf00783g00217, Peaxi162Scf00145g00061, Peaxi162Scf01139g00005, Peaxi162Scf00444g00118,
Peaxi162Scf00228g00113, Peaxi162Scf00247g00614, Peaxi162Scf00767g00037, Peaxi162Scf00469g00034, Peaxi162Scf00152g00643, Peaxi162Scf01343g00156, Peaxi162Scf00717g00001, Peaxi162Scf00589g00214, Peaxi162Scf00655g00121, Peaxi162Scf00012g00206, Peaxi162Scf00304g00831, Peaxi162Scf00745g00810, Peaxi162Scf00249g00068, Peaxi162Scf00122g00723, Peaxi162Scf00347g00077, Peaxi162Scf00003g03027, Peaxi162Scf00258g00923, Peaxi162Scf00299g00014, Peaxi162Scf00647g00218, Peaxi162Scf00019g01111, Peaxi162Scf00423g00727, Peaxi162Scf00122g02520, Peaxi162Scf00623g00518, Peaxi162Scf00490g00028, Peaxi162Scf00145g00917,
Peaxi162Scf00815g00348, Peaxi162Scf00583g00122, Peaxi162Scf00207g00526, Peaxi162Scf00038g00519, Peaxi162Scf00456t00004, Peaxi162Scf00080g01217, Peaxi162Scf00282g00619, Peaxi162Scf00848g00224, Peaxi162Scf00051g00055, Peaxi162Scf00199g00923, Peaxi162Scf00004g00263, Peaxi162Scf01259g00001, Peaxi162Scf00040g00004, Peaxi162Scf00049g02513, Peaxi162Scf00001g00429, Peaxi162Scf00102g00086, Peaxi162Scf03375g00003, Peaxi162Scf00021g01312, Peaxi162Scf00017g02016, Peaxi162Scf00062g01024, Peaxi162Scf00581g00021, Peaxi162Scf00311g00119, Peaxi162Scf00714g10016, Peaxi162Scf00238t00021, Peaxi162Scf00673g00021,
Peaxi162Scf00025g00153, Peaxi162Scf00073g01724, Peaxi162Scf00008g01621, Peaxi162Scf00300g00064, Peaxi162Scf00916g00221, Peaxi162Scf00390g00124, Peaxi162Scf00207g01631, Peaxi162Scf00310g00711, Peaxi162Scf00564g00517, Peaxi162Scf00016g00624, Peaxi162Scf00130g01210, Peaxi162Scf00299g00232, Peaxi162Scf00079g01814, Peaxi162Scf00515g00128, Peaxi162Scf00382g00008, Peaxi162Scf00647g00320, Peaxi162Scf01650g00041, Peaxi162Scf00105g00313, Peaxi162Scf00038g01951, Peaxi162Scf00163g00009, Peaxi162Scf00362g00017, Peaxi162Scf00256g00815, Peaxi162Scf00045g00024, Peaxi162Scf00130g00724, Peaxi162Scf00006g01510,
Peaxi162Scf01528t00001, Peaxi162Scf00915g00247, Peaxi162Scf00390g00125, Peaxi162Scf00871g00047, Peaxi162Scf00078g00103, Peaxi162Scf01026g00217, Peaxi162Scf00314g00016, Peaxi162Scf00282g00418, Peaxi162Scf00004g03812, Peaxi162Scf00154g00223, Peaxi162Scf00047g00243, Peaxi162Scf00539g00066, Peaxi162Scf00325g00071, Peaxi162Scf00222g00530, Peaxi162Scf00620g00121, Peaxi162Scf00094g01810, Peaxi162Scf00128g01713, Peaxi162Scf00610g00011, Peaxi162Scf00074g01831, Peaxi162Scf00549g00113, Peaxi162Scf00647g00521, Peaxi162Scf00065g01522, Peaxi162Scf00084g00314, Peaxi162Scf00495g00042, Peaxi162Scf00152g01342,
Peaxi162Scf00047g00221, Peaxi162Scf00700g00142, Peaxi162Scf00275g00215, Peaxi162Scf01246g00007, Peaxi162Scf00227g00915, Peaxi162Scf00385g00411, Peaxi162Scf00207g00103, Peaxi162Scf00128g00444, Peaxi162Scf00418g00104, Peaxi162Scf00033g01611, Peaxi162Scf00100g00094, Peaxi162Scf00006g00402, Peaxi162Scf00721g00044, Peaxi162Scf00136g01213, Peaxi162Scf00076g00915, Peaxi162Scf00137g00121, Peaxi162Scf00126g01127, Peaxi162Scf00076g00929, Peaxi162Scf00523g00013, Peaxi162Scf00314g00636, Peaxi162Scf00238g00149, Peaxi162Scf00683g00148, Peaxi162Scf00254g00513, Peaxi162Scf00815g00228, Peaxi162Scf00894g00009,
Peaxi162Scf00312g00310, Peaxi162Scf00507g00009, Peaxi162Scf00043g02713, Peaxi162Scf00016g03437, Peaxi162Scf00073g02342, Peaxi162Scf00403g00074, Peaxi162Scf00813g00002, Peaxi162Scf00129g00814, Peaxi162Scf00109g01525, Peaxi162Scf00798g00318, Peaxi162Scf00128g01742, Peaxi162Scf00694g00430, Peaxi162Scf00620g00526, Peaxi162Scf00388g01014, Peaxi162Scf00138g00091, Peaxi162Scf00476g00039, Peaxi162Scf00019g02120, Peaxi162Scf00527g00063, Peaxi162Scf00516g00039, Peaxi162Scf00096g01714, Peaxi162Scf00559g00315, Peaxi162Scf00288g00109, Peaxi162Scf00003g00145, Peaxi162Scf00128g00124, Peaxi162Scf00643g00035,
Peaxi162Scf00465g00820, Peaxi162Scf01569g00002, Peaxi162Scf00765g00021, Peaxi162Scf00417g01337, Peaxi162Scf00016g02127, Peaxi162Scf00638g00419, Peaxi162Scf01021g00126, Peaxi162Scf00263g00168, Peaxi162Scf00000g02515, Peaxi162Scf00362g00143, Peaxi162Scf00099g00191, Peaxi162Scf00160g00069, Peaxi162Scf00194g01048, Peaxi162Scf00128g00137, Peaxi162Scf00191g01211, Peaxi162Scf00078g01336, Peaxi162Scf00160g01617, Peaxi162Scf00286t00002, Peaxi162Scf01310g00032, Peaxi162Scf00765g00313, Peaxi162Scf00527g00017, Peaxi162Scf01030g00013, Peaxi162Scf00060g00438, Peaxi162Scf00021g00524, Peaxi162Scf00390g00722,
Peaxi162Scf00078g01015, Peaxi162Scf00786g00322, Peaxi162Scf01108g00032, Peaxi162Scf00020g01226, Peaxi162Scf00118g01314, Peaxi162Scf01201g00008, Peaxi162Scf00515g00222, Peaxi162Scf00011g00941, Peaxi162Scf00663g00010, Peaxi162Scf00038g02535, Peaxi162Scf01073g00115, Peaxi162Scf01208g00145, Peaxi162Scf00102g00521, Peaxi162Scf00940g00411, Peaxi162Scf00543g00022, Peaxi162Scf00304g00917, Peaxi162Scf01969g00020, Peaxi162Scf00015g00038, Peaxi162Scf00424g00069, Peaxi162Scf01242g00002, Peaxi162Scf00801g00731, Peaxi162Scf00460g00511, Peaxi162Scf00691g00518, Peaxi162Scf00426g00008, Peaxi162Scf00270g00024

Regulon: Peaxi162Scf00618g00058 targets
